Cell cycle organisation > cell cycle control > regulation > MuvB/DREAM regulatory complexes > E2F-DP dimer > component E2F
Ceratophyllum demersum, MapMan bin assignment (PLAZA 5.0)

Identifier: 13.1.2.1.4.1
Parent bin: Cell cycle organisation > cell cycle control > regulation > MuvB/DREAM regulatory complexes > E2F-DP dimer

Genes assigned to this bin (4):
CDE02G1876, CDE02G2694, CDE08G1029, CDE11G1262
